A KEGG organism pathway
Organism: Aeromonas encheleia (Prokaryotes > Bacteria > other Gammaproteobacteria > Aeromonas)
Genes are placed on KEGG's reference pathway by orthology. The organism may not use every step.

Reactions
- 1-Hydroxymethylnaphthalene => 1-Naphthaldehyde. 1-Hydroxymethylnaphthalene + NAD+ <=> 1-Naphthaldehyde + NADH + H+ (R06917, EC 1.1.1.1). Catalysed by S-(hydroxymethyl)glutathione dehydrogenase / alcohol dehydrogenase: frmA (NCTC12917_04114); acetaldehyde dehydrogenase / alcohol dehydrogenase: adhE (NCTC12917_01609); alcohol dehydrogenase: adhB_1 (NCTC12917_01326).
- (2-Naphthyl)methanol => 2-Naphthaldehyde. (2-Naphthyl)methanol + NAD+ <=> 2-Naphthaldehyde + NADH + H+ (R06927, EC 1.1.1.1). Catalysed by S-(hydroxymethyl)glutathione dehydrogenase / alcohol dehydrogenase: frmA; acetaldehyde dehydrogenase / alcohol dehydrogenase: adhE; alcohol dehydrogenase: adhB_1.

This pathway is Naphthalene degradation - Aeromonas encheleia.
KEGG pathway ael00626
Class: Metabolism > Xenobiotics biodegradation and metabolism
